Cell wall organisation > lignin
Chara braunii, MapMan bin assignment (PLAZA 5.0)

Identifier: 21.6
Parent bin: Cell wall organisation
Child terms with annotated genes: Cell wall organisation > lignin > monolignol biosynthesis (4)

Cell wall organisation > lignin > monolignol biosynthesis (4):
CBR_g45849, CBR_g19518, CBR_g30797, CBR_g19221
